Organism: Histidinibacterium aquaticum. Proteins placed by automatic annotation (unreviewed entries).

Member: phosphogluconate dehydratase (EC 4.2.1.12). Genes: edd (F3S47_17445, A0A5J5GDY4)
  6-phospho-D-gluconate = 2-dehydro-3-deoxy-6-phospho-D-gluconate + H2O [RHEA:17277]

Pathway: Entner-Doudoroff pathway (carbohydrate metabolism) in Histidinibacterium aquaticum.
